Organism: Streptobacillus moniliformis DSM 12112. Proteins placed by automatic annotation (unreviewed entries).

Member: ribonucleoside-diphosphate reductase (EC 1.17.4.1). Genes: Smon_0541 (D1AXJ5), Smon_0542 (D1AXJ6)
  a 2'-deoxyribonucleoside 5'-diphosphate + [thioredoxin]-disulfide + H2O = a ribonucleoside 5'-diphosphate + [thioredoxin]-dithiol [RHEA:23252]

Pathway: DNA replication (genetic information processing) in Streptobacillus moniliformis DSM 12112.
